A KEGG organism pathway
Organism: Candidatus Accumulibacter cognatus (Prokaryotes > Bacteria > Betaproteobacteria > Accumulibacter)
Genes are placed on KEGG's reference pathway by orthology. The organism may not use every step.
Only part of this genome's gene assignments is listed here.

## Genes
pnp (HWD57_22610): polyribonucleotide nucleotidyltransferase [K00962; EC 2.7.7.8]
ruvC (HWD57_04060): crossover junction endodeoxyribonuclease RuvC [K01159; EC 3.1.21.10]
dnaB (HWD57_21330): replicative DNA helicase [K02314; EC 5.6.2.3]
polA (HWD57_04140): DNA polymerase I [K02335; EC 2.7.7.7]
dnaE (HWD57_09945): DNA polymerase III subunit alpha [K02337; EC 2.7.7.7]
holB (HWD57_13885): DNA polymerase III subunit delta' [K02341; EC 2.7.7.7]
HWD57_16900: DNA polymerase III subunit epsilon [K02342; EC 2.7.7.7]
dnaX (HWD57_07475): DNA polymerase III subunit gamma/tau [K02343; EC 2.7.7.7]
priB (HWD57_21835): primosomal replication protein N [K02686]
ssb (HWD57_22320): single-strand DNA-binding protein [K03111]
ruvB (HWD57_04045): holliday junction DNA helicase RuvB [K03551; EC 5.6.2.4]
recA (HWD57_05315): recombination protein RecA [K03553]
recX (HWD57_05310): regulatory protein [K03565]
recD (HWD57_15100): exodeoxyribonuclease V alpha subunit [K03581; EC 3.1.11.5]
recB (HWD57_15095): exodeoxyribonuclease V beta subunit [K03582; EC 3.1.11.5]
recC (HWD57_15090): exodeoxyribonuclease V gamma subunit [K03583; EC 3.1.11.5]
recO (HWD57_07125): DNA repair protein RecO (recombination protein O) [K03584]
recN (HWD57_10590): DNA repair protein RecN (Recombination protein N) [K03631]
recQ (HWD57_13115): ATP-dependent DNA helicase RecQ [K03654; EC 5.6.2.4]
HWD57_08570: primosomal protein N' [K04066; EC 5.6.2.4]
recJ (HWD57_22040): single-stranded-DNA-specific exonuclease [K07462; EC 3.1.-.-]

This pathway is Homologous recombination - Candidatus Accumulibacter cognatus.
KEGG pathway acog03440
Class: Genetic Information Processing > Replication and repair

Homologous recombination (HR) is essential for the accurate repair of DNA double-strand breaks (DSBs), potentially lethal lesions. HR takes place in the late S-G2 phase of the cell cycle and involves the generation of a single-stranded region of DNA, followed by strand invasion, formation of a Holliday junction, DNA synthesis using the intact strand as a template, branch migration and resolution. It is investigated that RecA/Rad51 family proteins play a central role. The breast cancer susceptibility protein Brca2 and the RecQ helicase BLM (Bloom syndrome mutated) are tumor suppressors that maintain genome integrity, at least in part, through HR.
